MapMan bin: Carbohydrate metabolism > nucleotide sugar biosynthesis > UDP-D-xylose biosynthesis > UDP-D-glucuronic acid decarboxylase
Species: Oryza brachyantha
Database: MapMan bin assignment (PLAZA 5.0)
Identifier: 3.13.5.1
Parent bin: Carbohydrate metabolism > nucleotide sugar biosynthesis > UDP-D-xylose biosynthesis

Genes assigned to this bin (6):
- OB03G22790
- OB07G31480
- OB05G21480
- LOC102716764 (UDP-glucuronic acid decarboxylase 6)
- OB01G23000
- OB01G45280
